Organism: Gemella haemolysans ATCC 10379. Proteins placed by automatic annotation (unreviewed entries).

Sub-pathway: L-threonine from L-aspartate
Step 1 of 5: aspartate kinase (EC 2.7.2.4). Genes: GEMHA0001_1359 (C5NUY2)
  L-aspartate + ATP = 4-phospho-L-aspartate + ADP [RHEA:23776]
Step 3 of 5: homoserine dehydrogenase (EC 1.1.1.3). Genes: GEMHA0001_1358 (C5NUY1)
  L-homoserine + NADP(+) = L-aspartate 4-semialdehyde + NADPH + H(+) [RHEA:15761]
Step 4 of 5: homoserine kinase (EC 2.7.1.39). Genes: thrB (GEMHA0001_1356, C5NUX9)
  L-homoserine + ATP = O-phospho-L-homoserine + ADP + H(+) [RHEA:13985]

Pathway: L-threonine biosynthesis (amino-acid biosynthesis) in Gemella haemolysans ATCC 10379.
